# Nucleotide excision repair - Daktulosphaira vitifoliae (grape phylloxera)
KEGG pathway dvt03420
Organism: Daktulosphaira vitifoliae (grape phylloxera) (Eukaryotes > Animals > Insects > other Insecta)
Genes are placed on KEGG's reference pathway by orthology. The organism may not use every step.
Class: Genetic Information Processing > Replication and repair

[Genes]
  126903840: RING-box protein 1A [K03868; EC 2.3.2.32]
  Cul4 (126893484): cullin-4B [K10609]
  pic (126905339): DNA damage-binding protein 1 isoform X1 [K10610]
  Xpc (126899467): DNA repair protein complementing XP-C cells [K10838]
  Rad23 (126906201): UV excision repair protein RAD23 homolog A [K10839]
  126899775: DNA excision repair protein ERCC-8-like [K10570]
  126905095: DNA excision repair protein ERCC-6-like [K10841]
  126901606: UV-stimulated scaffold protein A-like [K23720]
  RpII215 (126899343): DNA-directed RNA polymerase II subunit RPB1 [K03006; EC 2.7.7.6]
  126899792: DNA-directed RNA polymerase II subunit RPB1-like isoform X1 [K03006; EC 2.7.7.6]
  RpII140 (126903306): DNA-directed RNA polymerase II subunit RPB2 [K03010; EC 2.7.7.6]
  RpII33 (126894998): DNA-directed RNA polymerase II subunit RPB3 [K03011]
  Polr2D (126902214): DNA-directed RNA polymerase II subunit Rpb4 [K03012]
  Rpb5 (126903044): DNA-directed RNA polymerases I, II, and III subunit RPABC1 [K03013]
  RpII18 (126905738): DNA-directed RNA polymerases I, II, and III subunit RPABC2 [K03014]
  Rpb7 (126899025): DNA-directed RNA polymerase II subunit RPB7 [K03015]
  Rpb8 (126895818): DNA-directed RNA polymerases I, II, and III subunit RPABC3 isoform X1 [K03016]
  RpII15 (126905148): DNA-directed RNA polymerase II subunit RPB9 isoform X1 [K03017]
  Rpb10 (126905372): DNA-directed RNA polymerases I, II, and III subunit RPABC5 [K03007]
  Rpb12 (126910283): DNA-directed RNA polymerases I, II, and III subunit RPABC4 [K03009]
  Rpb11 (126904901): DNA-directed RNA polymerase II subunit RPB11 [K03008]
  Cdk7 (126902911): cyclin-dependent kinase 7 [K02202; EC 2.7.11.22, 2.7.11.23]
  Mat1 (126904450): CDK-activating kinase assembly factor MAT1 [K10842]
  CycH (126894660): cyclin-H [K06634]
  hay (126899134): general transcription and DNA repair factor IIH helicase subunit XPB isoform X1 [K10843; EC 5.6.2.4]
  Xpd (126902305): general transcription and DNA repair factor IIH helicase subunit XPD [K10844; EC 5.6.2.3]
  Tfb5 (126896843): general transcription factor IIH subunit 5 [K10845]
  Tfb1 (126894209): general transcription factor IIH subunit 1 [K03141]
  Ssl1 (126903062): general transcription factor IIH subunit 2 [K03142]
  Tfb4 (126905560): general transcription factor IIH subunit 3 [K03143]
  mrn (126903630): general transcription factor IIH subunit 4 [K03144]
  Xpac (126904661): DNA repair protein complementing XP-A cells homolog [K10847]
  126897775: replication protein A 70 kDa DNA-binding subunit-like [K07466]
  126898430: replication protein A 70 kDa DNA-binding subunit-like [K07466]
  126906113: replication protein A 70 kDa DNA-binding subunit-like isoform X1 [K07466]
  RPA2 (126901630): replication protein A 32 kDa subunit [K10739]
  126900287: uncharacterized protein LOC126900287 isoform X1 [K10740]
  126902708: uncharacterized protein LOC126902708 [K10740]
  mei-9 (126896416): DNA repair endonuclease XPF [K10848; EC 3.1.-.-]
  Ercc1 (126896806): DNA excision repair protein ERCC-1 [K10849]
  PolD1 (126895494): DNA polymerase delta catalytic subunit isoform X1 [K02327; EC 2.7.7.7]
  PolD2 (126907747): DNA polymerase delta subunit 2 [K02328]
  126894109: uncharacterized protein LOC126894109 [K03504]
  DNApol-epsilon255 (126902885): DNA polymerase epsilon catalytic subunit 1 [K02324; EC 2.7.7.7]
  DNApol-epsilon58 (126897239): DNA polymerase epsilon subunit 2 [K02325; EC 2.7.7.7]
  Chrac-14 (126893926): DNA polymerase epsilon subunit 3 [K02326; EC 2.7.7.7]
  PolE4 (126906271): DNA polymerase epsilon subunit 4 [K03506; EC 2.7.7.7]
  PCNA (126905409): proliferating cell nuclear antigen [K04802]
  Gnf1 (126900924): replication factor C subunit 1 isoform X1 [K10754]
  126893670: replication factor C subunit 4-like [K10755]
  126895816: replication factor C subunit 4-like [K10755]
  RfC4 (126900765): replication factor C subunit 2 [K10755]
  RfC38 (126900430): replication factor C subunit 3 isoform X1 [K10756]
  RfC3 (126902239): replication factor C subunit 5 [K10756]
  DNAlig1 (126900760): DNA ligase 1 [K10747; EC 6.5.1.1, 6.5.1.6, 6.5.1.7]
